Cd2ap
Organism: Rattus norvegicus (translated from human by orthology)
Modification: phosphorylation
Evidence: text mining, prediction, high-throughput screens or automatic expansion of pathway diagrams; not curated as such by hand; the effect may be indirect
Protein name: CD2-associated protein

Proteins and sites reported downstream:
Mapt: Ser707 [REACH; PMID 32050516]; Ser715 [REACH; PMID 32050516]